MapMan bin: Redox homeostasis > enzymatic reactive oxygen scavenging > superoxide dismutase activities > copper/zinc superoxide dismutase (CSD)
Species: Trochodendron aralioides
Database: MapMan bin assignment (PLAZA 5.0)
Identifier: 10.2.1.3
Parent bin: Redox homeostasis > enzymatic reactive oxygen scavenging > superoxide dismutase activities

Genes assigned to this bin (5):
- TAR365G0387
- TAR369G0490
- TAR369G0901
- TAR623G1214
- TAR636G2251
